# One carbon pool by folate - Pseudomonas serboccidentalis
KEGG pathway plis00670
Organism: Pseudomonas serboccidentalis (Prokaryotes > Bacteria > other Gammaproteobacteria > Pseudomonas)
The steps and any description are KEGG's general ones. This genome's genes are matched to them by orthology.
Only part of this genome's gene assignments is listed here.
Class: Metabolism > Metabolism of cofactors and vitamins

## Methionine degradation (module M00035, partly present)
1. L-Methionine => S-Adenosyl-L-methionine. Orthophosphate + Diphosphate + S-Adenosyl-L-methionine <=> ATP + L-Methionine + H2O (R00177, EC 2.5.1.6). Catalysed by S-adenosylmethionine synthetase: metK (NN484_04625).
2. S-Adenosyl-L-methionine => S-Adenosyl-L-homocysteine. Reaction R04858.
3. S-Adenosyl-L-homocysteine => L-Homocysteine. S-Adenosyl-L-homocysteine + H2O <=> Adenosine + L-Homocysteine (R00192, EC 3.13.2.1). Catalysed by adenosylhomocysteinase: ahcY (NN484_04675).
4. L-Serine + L-Homocysteine => L-Cystathionine. Reaction R01290.

## Further reactions
5,10-Methylenetetrahydrofolate <=> 5,10-Methenyltetrahydrofolate. 5,10-Methylenetetrahydrofolate + NADP+ <=> 5,10-Methenyltetrahydrofolate + NADPH (R01220, EC 1.5.1.5). Catalysed by methylenetetrahydrofolate dehydrogenase (NADP+) / methenyltetrahydrofolate cyclohydrolase: folD (NN484_11570).
5,10-Methenyltetrahydrofolate <=> 10-Formyltetrahydrofolate. 5,10-Methenyltetrahydrofolate + H2O <=> 10-Formyltetrahydrofolate + H+ (R01655, EC 3.5.4.9). Catalysed by methylenetetrahydrofolate dehydrogenase (NADP+) / methenyltetrahydrofolate cyclohydrolase: folD.
Choline => Betaine aldehyde. Choline + Acceptor <=> Betaine aldehyde + Reduced acceptor (R01025, EC 1.1.99.1). Catalysed by choline dehydrogenase: betA (NN484_04525).
5-Methyltetrahydrofolate <=> Tetrahydrofolate. 5-Methyltetrahydrofolate + L-Homocysteine <=> Tetrahydrofolate + L-Methionine (R00946, EC 2.1.1.13). Catalysed by 5-methyltetrahydrofolate--homocysteine methyltransferase: metH (NN484_09515).
Tetrahydrofolate <=> 5,10-Methylenetetrahydrofolate. [Protein]-S8-aminomethyldihydrolipoyllysine + Tetrahydrofolate <=> Dihydrolipoylprotein + 5,10-Methylenetetrahydrofolate + Ammonia (R04125, EC 2.1.2.10). Catalysed by glycine cleavage system T protein (aminomethyltransferase): gcvT (NN484_05420), gcvT (NN484_14970).
Dihydrofolate <=> Tetrahydrofolate. Tetrahydrofolate + NAD+ <=> Dihydrofolate + NADH + H+ (R00936, EC 1.5.1.3). Catalysed by dihydromonapterin reductase / dihydrofolate reductase: folM (NN484_01080).
Dihydrofolate <=> Tetrahydrofolate. Tetrahydrofolate + NADP+ <=> Dihydrofolate + NADPH + H+ (R00939, EC 1.5.1.3). Catalysed by dihydromonapterin reductase / dihydrofolate reductase: folM.
5,10-Methylenetetrahydrofolate => 5-Methyltetrahydrofolate. 5-Methyltetrahydrofolate + NAD+ <=> 5,10-Methylenetetrahydrofolate + NADH + H+ (R07168, EC 1.5.1.54). Catalysed by methylenetetrahydrofolate reductase (NADH): metF (NN484_04680).
5,10-Methenyltetrahydrofolate => Folinic acid. Folinic acid <=> 5,10-Methenyltetrahydrofolate + H2O (R02300, EC 2.1.2.10). Catalysed by glycine cleavage system T protein (aminomethyltransferase): gcvT.
5,10-Methenyltetrahydrofolate => Tetrahydrofolate. 5'-Phosphoribosylglycinamide + 5,10-Methenyltetrahydrofolate + H2O <=> 5'-Phosphoribosyl-N-formylglycinamide + Tetrahydrofolate (R04326, EC 2.1.2.2). Catalysed by phosphoribosylglycinamide formyltransferase 1: purN (NN484_18640).
10-Formyltetrahydrofolate => Tetrahydrofolate. 10-Formyltetrahydrofolate + H2O <=> Formate + Tetrahydrofolate (R00944, EC 3.5.1.10). Catalysed by formyltetrahydrofolate deformylase: purU (NN484_04350), purU (NN484_15180).
10-Formyltetrahydrofolate <=> Tetrahydrofolate. 10-Formyltetrahydrofolate + 5'-Phosphoribosylglycinamide <=> Tetrahydrofolate + 5'-Phosphoribosyl-N-formylglycinamide (R04325, EC 2.1.2.2). Catalysed by phosphoribosylglycinamide formyltransferase 1: purN.
10-Formyltetrahydrofolate <=> Tetrahydrofolate. 10-Formyltetrahydrofolate + 1-(5'-Phosphoribosyl)-5-amino-4-imidazolecarboxamide <=> Tetrahydrofolate + 1-(5'-Phosphoribosyl)-5-formamido-4-imidazolecarboxamide (R04560, EC 2.1.2.3). Catalysed by phosphoribosylaminoimidazolecarboxamide formyltransferase / IMP cyclohydrolase: purH (NN484_20120).

## Other genes on the map
gcvP (NN484_05405): glycine cleavage system P protein (glycine dehydrogenase) [K00281; EC 1.4.4.2]
gcvP (NN484_14960): glycine cleavage system P protein (glycine dehydrogenase) [K00281; EC 1.4.4.2]
lpdA (NN484_06665): dihydrolipoyl dehydrogenase [K00382; EC 1.8.1.4]
lpdA (NN484_18720): dihydrolipoyl dehydrogenase [K00382; EC 1.8.1.4]
lpdA (NN484_21255): dihydrolipoyl dehydrogenase [K00382; EC 1.8.1.4]
gcvH (NN484_05415): glycine cleavage system H protein [K02437]
gcvH (NN484_14955): glycine cleavage system H protein [K02437]

## Modules complete in this genome
Glycine cleavage system (M00621)
